Mureine biosynthesis in Dysosmobacter welbionis J115

Genome GCF_005121165.3 (Clostridia); 10 of 11 orthologous groups present.

- MurA, UDP-N-acetylglucosamine enolpyruvyl transferase (COG0766; EC 2.5.1.7): EIO64_RS02730 (WP_036629797.1, 432 aa), EIO64_RS05870 (WP_021750850.1, 423 aa)
  phosphoenolpyruvate + UDP-N-acetyl-alpha-D-glucosamine = UDP-N-acetyl-3-O-(1-carboxyvinyl)-alpha-D-glucosamine + phosphate
- MurB, UDP-N-acetylmuramate dehydrogenase (COG0812; 1.3.1.98): EIO64_RS18230 (WP_119310933.1, 306 aa)
  UDP-N-acetyl-alpha-D-muramate + NADP(+) = UDP-N-acetyl-3-O-(1-carboxyvinyl)-alpha-D-glucosamine + NADPH + H(+)
- MurC, UDP-N-acetylmuramate-alanine ligase (COG0773; EC 6.3.2.8): EIO64_RS17760 (WP_036630415.1, 460 aa)
  UDP-N-acetyl-alpha-D-muramate + L-alanine + ATP = UDP-N-acetyl-alpha-D-muramoyl-L-alanine + ADP + phosphate + H(+)
- MurE, UDP-N-acetylmuramyl tripeptide synthase (COG0769; EC 6.3.2.13): EIO64_RS05890 (WP_136890999.1, 482 aa), EIO64_RS09995 (WP_021750809.1, 442 aa)
  UDP-N-acetyl-alpha-D-muramoyl-L-alanyl-D-glutamate + meso-2,6-diaminopimelate + ATP = UDP-N-acetyl-alpha-D-muramoyl-L-alanyl-gamma-D-glutamyl-meso-2,6-diaminopimelate + ADP + phosphate + H(+)
- MurF, UDP-N-acetylmuramyl pentapeptide synthase (COG0770; EC 6.3.2.10): EIO64_RS17500 (WP_249390729.1, 454 aa)
  UDP-N-acetyl-alpha-D-muramoyl-L-alanyl-gamma-D-glutamyl-L-lysine + D-alanyl-D-alanine + ATP = UDP-N-acetyl-alpha-D-muramoyl-L-alanyl-gamma-D-glutamyl-L-lysyl-D-alanyl-D-alanine + ADP + phosphate + H(+)
- Rfe, UDP-N-acetylmuramyl pentapeptide phosphotransferase/UDP-N-acetylglucosamine-1-phosphate transferase (COG0472; EC 2.7.8.13): EIO64_RS00240 (WP_021749931.1, 381 aa)
  UDP-N-acetyl-alpha-D-muramoyl-L-alanyl-gamma-D-glutamyl-L-lysyl-D-alanyl-D-alanine + di-trans,octa-cis-undecaprenyl phosphate = Mur2Ac(oyl-L-Ala-gamma-D-Glu-L-Lys-D-Ala-D-Ala)-di-trans,octa-cis-undecaprenyl diphosphate + UMP
- MurG, UDP-N-acetylglucosamine:LPS N-acetylglucosamine transferase (COG0707; EC 2.4.1.227): EIO64_RS05875 (WP_136890998.1, 378 aa)
  Mur2Ac(oyl-L-Ala-gamma-D-Glu-L-Lys-D-Ala-D-Ala)-di-trans,octa-cis-undecaprenyl diphosphate + UDP-N-acetyl-alpha-D-glucosamine = beta-D-GlcNAc-(1->4)-Mur2Ac(oyl-L-Ala-gamma-D-Glu-L-Lys-D-Ala-D-Ala)-di-trans,octa-cis-undecaprenyl diphosphate + UDP + H(+)
- MurI, Glutamate racemase (COG0796; EC 5.1.1.3): EIO64_RS06780 (WP_136891028.1, 215 aa), EIO64_RS13770 (WP_021751452.1, 271 aa)
  L-glutamate = D-glutamate
- DdlA, D-alanine-D-alanine ligase (COG1181; EC 6.3.2.4): EIO64_RS13880 (WP_119310614.1, 348 aa), EIO64_RS17495 (WP_249390728.1, 369 aa)
  2 D-alanine + ATP = D-alanyl-D-alanine + ADP + phosphate + H(+)
- Alr, Alanine racemase (COG0787; EC 5.1.1.1): EIO64_RS03285 (WP_136890775.1, 378 aa), EIO64_RS16510 (WP_119310807.1, 388 aa)
  L-alanine = D-alanine
Not found in this genome: MurD (COG0771)
